Pathway: Integrated stress response (ISR) signaling pathway - Peptoniphilus sp. ING2-D1G
KEGG pathway ped04156
Organism: Peptoniphilus sp. ING2-D1G (Prokaryotes > Bacteria > other Bacillota > Peptoniphilus)
Projected from a reference pathway through KEGG orthologs, so not all of it need apply to this organism.
Class: Cellular Processes > Cell growth and death

## Genes
* ING2D1G_0316: tRNA-Met [K14230]
* ING2D1G_0531: tRNA-Met [K14230]
* ING2D1G_0532: tRNA-Met [K14230]
* ING2D1G_0919: tRNA-Met [K14230]
* ING2D1G_0920: tRNA-Met [K14230]
* dnaK (ING2D1G_0987): Chaperone protein DnaK [K04043]
* groL (ING2D1G_1309): 60 kDa chaperonin [K04077; EC 5.6.1.7]
